# Folate transport and metabolism - Chryseobacterium gotjawalense
KEGG pathway chrc04981
Organism: Chryseobacterium gotjawalense (Prokaryotes > Bacteria > Bacteroidota > Chryseobacterium)
Genes are placed on KEGG's reference pathway by orthology. The organism may not use every step.
Class: Organismal Systems > Digestive system

Genes:
* QGN23_08105: 5-formyltetrahydrofolate cyclo-ligase [K01934; EC 6.3.3.2]
* QGN23_12265: dihydrofolate reductase [K00287; EC 1.5.1.3]
* glyA (QGN23_13460): serine hydroxymethyltransferase [K00600; EC 2.1.2.1]
* QGN23_06610: thymidylate synthase [K00560; EC 2.1.1.45]
* metH (QGN23_07910): methionine synthase [K00548; EC 2.1.1.13]
* QGN23_07925: homocysteine S-methyltransferase family protein [K00548; EC 2.1.1.13]
